EMBL GEMs Hymenobacter terrenus MIMtkLc17: Galactose metabolism
Organism: Hymenobacter terrenus MIMtkLc17
4 reactions and 3 genes.
The model file names no subsystems; reactions are grouped by the subsystem or pathway that their identifiers have in BiGG, VMH, KEGG or MetaCyc, so a group may be only a fragment of its pathway.

reaction | equation | compartment | EC | gene rule | PMID
6PGALSZ: 6-phospho-beta-galactosidase | H2O + Lactose-6-phosphate => D-Glucose + D-Galactose 6-phosphate | cytosol | - | WP_082116264.1 | -
GAL6PI: Galactose-6-phosphate isomerase | D-Galactose 6-phosphate <=> D-Tagatose 6-phosphate | cytosol | - | - | -
GALT: Galactose 1 phosphate uridylyltransferase | Alpha-D-Galactose 1-phosphate + H+ + UTP <=> Diphosphate + UDPgalactose | cytosol | 2.7.7.64 | WP_046243453.1 | -
RAFGH: Raffinose galactohydrolase | H2O + Raffinose => D-Galactose + Sucrose | cytosol | 3.2.1.22 | WP_046243342.1 | -

Genes: WP_082116264.1, WP_046243453.1, WP_046243342.1